Organism: Ligilactobacillus salitolerans. Proteins placed by automatic annotation (unreviewed entries).

Sub-pathway: (S)-malate from fumarate
Step 1 of 1: fumarate hydratase (EC 4.2.1.2). Genes: fumC (LFYK43_02880, A0A401IQK6)
  (S)-malate = fumarate + H2O [RHEA:12460]

Pathway: tricarboxylic acid cycle (carbohydrate metabolism) in Ligilactobacillus salitolerans.
